FAD biosynthesis in Modestobacter caceresii

Class: Cofactor biosynthesis. Proteins placed by automatic annotation (unreviewed entries).

Sub-pathway: FAD from FMN
Step 1 of 1: FAD synthase (EC 2.7.7.2); riboflavin kinase (EC 2.7.1.26). Genes: IN07_14555 (A0A098Y601)
  FMN + ATP + H(+) = FAD + diphosphate [RHEA:17237]
  riboflavin + ATP = FMN + ADP + H(+) [RHEA:14357]
